# Protein modification > glycosylation > O-linked glycosylation > serine/threonine O-linked glycosylation > O-fucosyltransferase (SPY)

Organism: Anthoceros agrestis
Source: MapMan bin assignment (PLAZA 5.0)

Genes assigned to this bin (1):
- AagrBONN_evm.TU.Sc2ySwM_228.5709

Identifier: 18.1.2.2.1
Parent bin: Protein modification > glycosylation > O-linked glycosylation > serine/threonine O-linked glycosylation
